Biotin metabolism - Rodentibacter caecimuris
KEGG pathway rhey00780
Organism: Rodentibacter caecimuris (Prokaryotes > Bacteria > other Gammaproteobacteria > Rodentibacter)
Genes are placed on KEGG's reference pathway by orthology. The organism may not use every step.
Class: Metabolism > Metabolism of cofactors and vitamins

Biotin (vitamin H or vitamin B7) is the essential cofactor of biotin-dependent carboxylases, such as pyruvate carboxylase and acetyl-CoA carboxylase. Mammals cannot synthesize biotin, while in bacteria, fungi, and plants it is synthesized from pimelate thioester through different pathways. In E. coli and many organisms, pimelate thioester is derived from malonyl-ACP. The pathway starts with the methylation to malonyl-ACP methyl ester, followed by the fatty acid chain elongation cycle to form pimeloyl-ACP methyl ester, which is then demethylated to form pimeloyl-ACP. Pimeloyl-ACP is converted to biotin through the final four steps in the biotin bicyclic ring assembly, which are conserved among biotin-producing organisms. In B. subtilis, biotin is derived from pimeloyl-ACP formed by oxidative cleavage of long-chain acyl-ACPs. Some bacteria synthesize biotin from pimeloyl-CoA derived from pimelate. Biotin is covalently attached to biotin-dependent carboxylase by biotin protein ligase, also known as holocarboxylase synthase in mammals, to form an active holocarboxylase. After degradation of the biotinylated carboxylase into biocytin, it is further degraded by biotinidase to release free biotin, which is recycled in holocarboxylase synthesis. Biotin is catabolized by beta-oxidation of the valeric acid side chain or oxidation of sulfur in the heterocyclic ring.

## Pimeloyl-ACP biosynthesis, BioC-BioH pathway, malonyl-ACP => pimeloyl-ACP (module M00572, complete in this genome)
Step 1: Malonyl-[acyl-carrier protein] => Malonyl-[acp] methyl ester. S-Adenosyl-L-methionine + Malonyl-[acyl-carrier protein] <=> S-Adenosyl-L-homocysteine + Malonyl-[acp] methyl ester (R09543, EC 2.1.1.197). Catalysed by malonyl-CoA O-methyltransferase: bioC (FEE42_01225).
Step 2: Malonyl-[acp] methyl ester => 3-Ketoglutaryl-[acp] methyl ester. Malonyl-[acp] methyl ester + Malonyl-[acyl-carrier protein] <=> 3-Ketoglutaryl-[acp] methyl ester + CO2 + Acyl-carrier protein (R10115, EC 2.3.1.179, 2.3.1.41). Catalysed by 3-oxoacyl-[acyl-carrier-protein] synthase I: FEE42_07200, FEE42_07225, fabB (FEE42_12495); 3-oxoacyl-[acyl-carrier-protein] synthase II: FEE42_07210.
Step 3: 3-Ketoglutaryl-[acp] methyl ester => 3-Hydroxyglutaryl-[acp] methyl ester. 3-Ketoglutaryl-[acp] methyl ester + NADPH + H+ <=> 3-Hydroxyglutaryl-[acp] methyl ester + NADP+ (R10116, EC 1.1.1.100). Catalysed by 3-oxoacyl-[acyl-carrier protein] reductase: fabG (FEE42_07215), fabG (FEE42_10860).
Step 4: 3-Hydroxyglutaryl-[acp] methyl ester => Enoylglutaryl-[acp] methyl ester. 3-Hydroxyglutaryl-[acp] methyl ester <=> Enoylglutaryl-[acp] methyl ester + H2O (R10117, EC 4.2.1.59). Catalysed by 3-hydroxyacyl-[acyl-carrier-protein] dehydratase: fabZ (FEE42_06320).
Step 5: Enoylglutaryl-[acp] methyl ester => Glutaryl-[acp] methyl ester. Enoylglutaryl-[acp] methyl ester + NADPH + H+ <=> Glutaryl-[acp] methyl ester + NADP+ (R10118, EC 1.3.1.10). Catalysed by enoyl-[acyl-carrier protein] reductase I: FEE42_00305.
Step 6: Glutaryl-[acp] methyl ester => 3-Ketopimeloyl-[acp] methyl ester. Glutaryl-[acp] methyl ester + Malonyl-[acyl-carrier protein] <=> 3-Ketopimeloyl-[acp] methyl ester + CO2 + Acyl-carrier protein (R10119, EC 2.3.1.179, 2.3.1.41). Catalysed by 3-oxoacyl-[acyl-carrier-protein] synthase I: FEE42_07200, FEE42_07225, fabB; 3-oxoacyl-[acyl-carrier-protein] synthase II: FEE42_07210.
Step 7: 3-Ketopimeloyl-[acp] methyl ester => 3-Hydroxypimeloyl-[acp] methyl ester. 3-Ketopimeloyl-[acp] methyl ester + NADPH + H+ <=> 3-Hydroxypimeloyl-[acp] methyl ester + NADP+ (R10120, EC 1.1.1.100). Catalysed by 3-oxoacyl-[acyl-carrier protein] reductase: fabG.
Step 8: 3-Hydroxypimeloyl-[acp] methyl ester => Enoylpimeloyl-[acp] methyl ester. 3-Hydroxypimeloyl-[acp] methyl ester <=> Enoylpimeloyl-[acp] methyl ester + H2O (R10121, EC 4.2.1.59). Catalysed by 3-hydroxyacyl-[acyl-carrier-protein] dehydratase: fabZ.
Step 9: Enoylpimeloyl-[acp] methyl ester => Pimeloyl-[acyl-carrier protein] methyl ester. Enoylpimeloyl-[acp] methyl ester + NADPH + H+ <=> Pimeloyl-[acyl-carrier protein] methyl ester + NADP+ (R10122, EC 1.3.1.10). Catalysed by enoyl-[acyl-carrier protein] reductase I: FEE42_00305.
Step 10: Pimeloyl-[acyl-carrier protein] methyl ester => Pimeloyl-[acyl-carrier protein]. Pimeloyl-[acyl-carrier protein] methyl ester + H2O <=> Pimeloyl-[acyl-carrier protein] + Methanol (R09725, EC 3.1.1.85). Catalysed by pimeloyl-[acyl-carrier protein] methyl ester esterase: FEE42_01220.

## Biotin biosynthesis, pimeloyl-ACP/CoA => biotin (module M00123, complete in this genome)
Step 1: Pimeloyl-[acyl-carrier protein] => 8-Amino-7-oxononanoate. Pimeloyl-[acyl-carrier protein] + L-Alanine <=> 8-Amino-7-oxononanoate + Acyl-carrier protein + CO2 (R10124, EC 2.3.1.47). Catalysed by 8-amino-7-oxononanoate synthase: bioF (FEE42_01215).
Step 2: New starting compound: Pimeloyl-CoA => 8-Amino-7-oxononanoate. Pimeloyl-CoA + L-Alanine <=> 8-Amino-7-oxononanoate + CoA + CO2 (R03210, EC 2.3.1.47). Catalysed by 8-amino-7-oxononanoate synthase: bioF.
Step 3: 8-Amino-7-oxononanoate => 7,8-Diaminononanoate. S-Adenosyl-L-methionine + 8-Amino-7-oxononanoate <=> S-Adenosyl-4-methylthio-2-oxobutanoate + 7,8-Diaminononanoate (R03231, EC 2.6.1.62). Catalysed by adenosylmethionine---8-amino-7-oxononanoate aminotransferase: FEE42_01210.
Step 4: 7,8-Diaminononanoate => Dethiobiotin. ATP + 7,8-Diaminononanoate + CO2 <=> ADP + Orthophosphate + Dethiobiotin (R03182, EC 6.3.3.3). Catalysed by dethiobiotin synthetase: bioD (FEE42_01230).
Step 5: Dethiobiotin => Biotin. Dethiobiotin + Sulfur donor + 2 S-Adenosyl-L-methionine + 2 e- + 2 H+ <=> Biotin + 2 L-Methionine + 2 5'-Deoxyadenosine (R01078, EC 2.8.1.6). Catalysed by biotin synthase: bioB (FEE42_12040).

## Further reactions
* 8-Amino-7-(carboxyamino)nonanoate => Dethiobiotin. 8-Amino-7-(carboxyamino)nonanoate + ATP <=> Dethiobiotin + ADP + Orthophosphate (R12934, EC 6.3.3.3). Catalysed by dethiobiotin synthetase: bioD.
* Biotin => Biotinyl-5'-AMP. ATP + Biotin <=> Diphosphate + Biotinyl-5'-AMP (R01074, EC 6.3.4.15). Catalysed by BirA family transcriptional regulator, biotin operon repressor / biotin---[acetyl-CoA-carboxylase] ligase: birA (FEE42_03510).
* Biotinyl-5'-AMP => Holo-[carboxylase]. Biotinyl-5'-AMP + Apo-[carboxylase] <=> AMP + Holo-[carboxylase] (R05145, EC 6.3.4.15). Catalysed by BirA family transcriptional regulator, biotin operon repressor / biotin---[acetyl-CoA-carboxylase] ligase: birA.

## Compounds on the reference map, across all species
L-Lysine; Urea; Biotin; 7,8-Diaminononanoate; Pimeloyl-CoA; 8-Amino-7-oxononanoate; Malonyl-[acyl-carrier protein]; Biotinyl-CoA; Dethiobiotin; Pimelate; Biocytin; Biotinyl-5'-AMP; Holo-[carboxylase]; Malonyl-[acp] methyl ester; Pimeloyl-[acyl-carrier protein]; Pimeloyl-[acyl-carrier protein] methyl ester; 3-Ketoglutaryl-[acp] methyl ester; 3-Hydroxyglutaryl-[acp] methyl ester; Enoylglutaryl-[acp] methyl ester; Glutaryl-[acp] methyl ester; 3-Ketopimeloyl-[acp] methyl ester; 3-Hydroxypimeloyl-[acp] methyl ester; Enoylpimeloyl-[acp] methyl ester; Bisnorbiotin; Tetranorbiotin; Biotin sulfoxide; Biotin sulfone; Long-chain acyl-[acyl-carrier protein]; 8-Amino-7-(carboxyamino)nonanoate

## Modules complete in this genome
* Biotin biosynthesis, pimeloyl-ACP/CoA => biotin (M00123)
* Pimeloyl-ACP biosynthesis, BioC-BioH pathway, malonyl-ACP => pimeloyl-ACP (M00572)

## Related pathways
* Fatty acid biosynthesis; Lysine degradation
